Pyridoxal phosphate biosynthesis in Thermocoleostomius sinensis A174

Genome GCF_026802175.1 (Cyanobacteriota); 4 of 8 orthologous groups present.

- PdxB, 4-phosphoerythronate dehydrogenase (COG1052; EC 1.1.1.290): OXH18_RS04670 (WP_268611251.1, 345 aa)
  4-phospho-D-erythronate + NAD(+) = (R)-3-hydroxy-2-oxo-4-phosphooxybutanoate + NADH + H(+)
- dxs, Deoxyxylulose-5-phosphate synthase (COG1154; EC 2.2.1.7): OXH18_RS25030 (WP_268610277.1, 634 aa)
  D-glyceraldehyde 3-phosphate + pyruvate + H(+) = 1-deoxy-D-xylulose 5-phosphate + CO2
- pdxA, 4-hydroxy-L-threonine phosphate dehydrogenase PdxA (COG1995; EC 1.1.1.262): OXH18_RS07510 (WP_268613142.1, 350 aa)
  4-(phosphooxy)-L-threonine + NAD(+) = 3-amino-2-oxopropyl phosphate + CO2 + NADH
- pdxJ, Pyridoxine 5'-phosphate synthase PdxJ (COG0854; EC 2.6.99.2): OXH18_RS06980 (WP_268611758.1, 241 aa)
  3-amino-2-oxopropyl phosphate + 1-deoxy-D-xylulose 5-phosphate = pyridoxine 5'-phosphate + phosphate + 2 H2O + H(+)
Not found in this genome: pdxK (COG2240), pdxH (COG0259), SNZ1 (COG0214), SNZ2 (COG0311)
